A KEGG organism pathway
Organism: Shewanella benthica (Prokaryotes > Bacteria > other Gammaproteobacteria > Shewanella)
Projected from a reference pathway through KEGG orthologs, so not all of it need apply to this organism.

Genes
rpoB (SHEWBE_0331): DNA-directed RNA polymerase beta chain (Transcriptase beta chain) (RNA polymerase beta subunit) [K03043; EC 2.7.7.6]
rpoC (SHEWBE_0329): DNA-directed RNA polymerase beta' chain (Transcriptase beta' chain) (RNA polymerase beta' subunit) [K03046; EC 2.7.7.6]
rpoA (SHEWBE_0299): RNA polymerase, alpha subunit [K03040; EC 2.7.7.6]
rpoZ (SHEWBE_0217): RNA polymerase, omega subunit [K03060; EC 2.7.7.6]

The pathway described above: RNA polymerase - Shewanella benthica
KEGG pathway sbk03020
Class: Genetic Information Processing > Transcription
